Polypeptide chain elongation in Nocardioides dokdonensis FR1436

Class: Protein biosynthesis. Proteins placed by automatic annotation (unreviewed entries).

Other members. Genes: efp (I601_2997, A0A1A9GM95)
